Chromatin organisation > post-translational histone modification > histone lysine methylation > class-I histone methyltransferase activities
Trochodendron aralioides, MapMan bin assignment (PLAZA 5.0)

Identifier: 12.3.3.2
Parent bin: Chromatin organisation > post-translational histone modification > histone lysine methylation
Child terms with annotated genes: Chromatin organisation > post-translational histone modification > histone lysine methylation > class-I histone methyltransferase activities > PRC2 histone methylation complex (31)

Chromatin organisation > post-translational histone modification > histone lysine methylation > class-I histone methyltransferase activities > PRC2 histone methylation complex (31):
TAR362G0138 TAR362G1171 TAR365G0848 TAR371G0265 TAR371G0513 TAR374G0146 TAR375G1034 TAR376G0109 TAR376G0213 TAR376G0330 TAR383G0811 TAR383G0892 TAR622G1349 TAR624G0412 TAR624G0463 TAR625G1229 TAR626G0784 TAR626G1634 TAR626G1765 TAR628G0405 TAR628G1060 TAR629G0757 TAR629G1045 TAR629G1422 TAR629G3215
TAR633G2428 TAR636G2368 TAR636G2401 TAR636G2436 TAR636G2730 TAR636G3612
